# Protein translocation > chloroplast > inner envelope TIC translocation system > AAA-ATPase motor complex > FtsH12-FtsHi subcomplex > component FtsHi

Organism: Manihot esculenta
Source: MapMan bin assignment (MapMan store resource 540)

Genes assigned to this bin (3):
- LOC110609336 (probable inactive ATP-dependent zinc metalloprotease FTSHI 3, chloroplastic)
- LOC110627144 (probable inactive ATP-dependent zinc metalloprotease FTSHI 2, chloroplastic)
- LOC110629214 (probable inactive ATP-dependent zinc metalloprotease FTSHI 4, chloroplastic)

Identifier: 23.1.3.4.1.2
Parent bin: Protein translocation > chloroplast > inner envelope TIC translocation system > AAA-ATPase motor complex > FtsH12-FtsHi subcomplex
